fatty acid beta-oxidation V (unsaturated, odd number, di-isomerase-dependent)

Organism: Quercus lobata
Source: ValleyoakCyc enzyme list, placed on PMN pathways by enzyme name (computationally predicted pathway/genome database)

Reaction steps:
1. a (5Z)-alkan-5-enoyl-CoA + dioxygen => a (2E,5Z)-alka-2,5-dienoyl-CoA + hydrogen peroxide (EC 1.3.3.6; RXN-12518)
   enzyme: fatty-acyl coenzyme A oxidase, encoded by QL12P011360
2. a (2E,5Z)-alka-2,5-dienoyl-CoA <=> a (3E,5Z)-alka-3,5-dienoyl-CoA (EC 5.3.3.8; RXN-12519)
   no enzyme is linked to this step in the database
3. a (3E,5Z)-alka-3,5-dienoyl-CoA => a (2E,4E)-2,4-dienoyl-CoA (EC 5.3.3.21; RXN-12520)
   enzyme: Delta3,5-Delta2,4-dienoyl-CoA isomerase, encoded by QL06P032741, QL12P038785, QL03P050823, QL03P050834
4. a (2E,4E)-2,4-dienoyl-CoA + NADPH => a (3E)-3-enoyl-CoA + NADP+ (EC 1.3.1.34; RXN-12521)
   no enzyme is linked to this step in the database
5. a (3E)-3-enoyl-CoA <=> a (2E)-2-enoyl-CoA (EC 5.3.3.8; RXN-7836)
   enzyme: enoyl-CoA isomerase, encoded by QL04P022006, QL05P004644, QL06P010066, QL06P016681, QL08P059070, QL02P045802, QL11P040946, QL12P029522, QL12P038629

Genes (14): QL12P011360, QL06P032741, QL12P038785, QL03P050823, DCI1, QL04P022006, QL05P004644, MFP2, QL06P016681, QL08P059070, AIM1, QL11P040946, QL12P029522, QL12P038629

Identifier: PWY-6837
Pathway class: Fatty Acid Degradation
Linked pathways: a (2E)-2-enoyl-CoA -> fatty acid β-oxidation (peroxisome); a (5Z)-alkan-5-enoyl-CoA -> fatty acid β-oxidation (peroxisome)
Evidence in the reference record: computational

Summary (from the reference record of this pathway):
This is an alternative degradation route of fatty acids with cis-double bonds on odd-number carbons, for example, oleate, that was proposed after the identification of a delta3,5-delta2,4-dienoyl-CoA isomerase from yeast [PMID 10455114]. The physiological role of the yeast DCI1 however remains unclear since yeast mutants with a deletion in DCI1 showed no deficiency in utilization of oleate [PMID 10455114]. Later, this pathway was thought to be present in Arabidopsis based on the identification of the Arabidopsis DCI1 [PMID 16040662, 17434787]. No genetics data are available for the Arabidopsis DCI1 thus its physiological role in fatty acid degradation is still unclear. In this pathway, unsaturated fatty acids with cis-double bonds on odd-number carbons (i.e. a double bond on the 9th position in the case of oleate) are converted to cis-5-enoyl-CoA after two rounds of core beta oxidation cycle. Instead of continuing for another round of core beta-oxidation cycle which would yield cis-3-enoyl-CoA to enter fatty acid β-oxidation III (unsaturated, odd number), cis-5-enoyl-CoA once being oxidized to trans-2,cis-5-dienoyl-CoA exits the core beta oxidation. It is converted to trans-3,cis-5-dienoyl-CoA by delta3,delta2-enoyl-CoA isomerase. Trans-3,cis-5-dienoyl-CoA is then converted by the di-isomerase delta3,5-delta2,4-dienoyl-CoA isomerase to trans-2,trans-4-dienoyl-CoA. The latter is further converted to trans-3-enoyl-CoA by 2,4-dienoyl-CoA reductase. Finally, trans-3-enoyl-CoA is converted to trans-2-enoyl-CoA to reenter core beta oxidation for complete degradation.
